One subsystem of EMBL GEMs Pseudomonas formosensis JCM 18415, a genome-scale metabolic model of Pseudomonas formosensis JCM 18415: 6 reactions and 6 genes.
The model file names no subsystems; reactions are grouped by the subsystem or pathway that their identifiers have in BiGG, VMH, KEGG or MetaCyc, so a group may be only a fragment of its pathway.

1. 3-hydroxyacyl-CoA dehydratase (3-hydroxyisobutyryl-CoA) (mitochondria), EC 4.2.1.17
   H2O + 2-Methylprop-2-enoyl-CoA → (S)-3-Hydroxyisobutyryl-CoA  (cytosol)

2. 2 Methylprop 2 enoyl CoA  2 Methylbut 2 enoyl CoA, EC 4.2.1.17
   H2O + Trans-2-Methylbut-2-enoyl-CoA ⇌ (S)-3-Hydroxy-2-methylbutyryl-CoA  (cytosol)
   Genes: WP_090540810.1

3. 3 hydroxyacyl CoA dehydrogenase  2 Methylacetoacetyl CoA, EC 1.1.1.35
   NAD+ + (S)-3-Hydroxy-2-methylbutyryl-CoA ⇌ H+ + NADH + 2-Methyl-3-acetoacetyl-CoA  (cytosol)

4. 2-Methylacetyl-CoA thiolase, EC 2.3.1.9
   CoA + 2-Methyl-3-acetoacetyl-CoA → Acetyl-CoA + Propanoyl-CoA  (cytosol)
   Genes: WP_090540781.1

5. 2-oxoisovalerate dehydrogenase (acylating; 3-methyl-2-oxobutanoate), EC 1.2.1.25
   3-Methyl-2-oxobutanoate + CoA + NAD+ → CO2 + NADH + Isobutyryl-CoA  (cytosol)
   Genes: WP_090536728.1 and WP_090540247.1 and WP_090540249.1 and WP_090540286.1

6. 2-oxoisovalerate dehydrogenase (acylating; 3-methyl-2-oxopentanoate), EC 1.2.1.25
   (S)-3-Methyl-2-oxopentanoate + CoA + NAD+ → CO2 + NADH + 2-Methylbutanoyl-CoA  (cytosol)
   Genes: WP_090536728.1 and WP_090540247.1 and WP_090540249.1 and WP_090540286.1

Subsystem: Valine, leucine and isoleucine degradation